Glyoxylate and dicarboxylate metabolism - Bradyrhizobium amphicarpaeae
KEGG pathway brq00630
Organism: Bradyrhizobium amphicarpaeae (Prokaryotes > Bacteria > Alphaproteobacteria > Bradyrhizobium)
The steps and any description are KEGG's general ones. This genome's genes are matched to them by orthology.
Class: Metabolism > Carbohydrate metabolism

[Glyoxylate cycle (module M00012, complete in this genome)]
1) Acetyl-CoA + Oxaloacetate <=> Citrate. Citrate + CoA <=> Acetyl-CoA + H2O + Oxaloacetate (R00351, EC 2.3.3.1). Catalysed by citrate synthase: CIT40_01490, CIT40_01495, gltA (CIT40_16590).
2) Citrate <=> cis-Aconitate. Citrate <=> cis-Aconitate + H2O (R01325, EC 4.2.1.3). Catalysed by aconitate hydratase: acnA (CIT40_00075).
3) cis-Aconitate <=> Isocitrate. Isocitrate <=> cis-Aconitate + H2O (R01900, EC 4.2.1.3). Catalysed by aconitate hydratase: acnA.
4) Isocitrate => Glyoxylate. Isocitrate <=> Succinate + Glyoxylate (R00479, EC 4.1.3.1). Catalysed by isocitrate/methylisocitrate lyase: CIT40_06745.
5) Acetyl-CoA + Glyoxylate => (S)-Malate. (S)-Malate + CoA <=> Acetyl-CoA + H2O + Glyoxylate (R00472, EC 2.3.3.9). Catalysed by malate synthase: CIT40_27725. Alternatively: L-Malyl-CoA <=> Acetyl-CoA + Glyoxylate (R00473, EC 4.1.3.24). Catalysed by malyl-CoA/(S)-citramalyl-CoA lyase: CIT40_04560. Then: L-Malyl-CoA + H2O <=> (S)-Malate + CoA (R10612). No gene is listed for this reaction.
6) (S)-Malate <=> Oxaloacetate. (S)-Malate + NAD+ <=> Oxaloacetate + NADH + H+ (R00342, EC 1.1.1.37). Catalysed by malate dehydrogenase: mdh (CIT40_00130).

[Propanoyl-CoA metabolism, propanoyl-CoA => succinyl-CoA (module M00741, complete in this genome)]
1) Propanoyl-CoA => (S)-Methylmalonyl-CoA. ATP + Propanoyl-CoA + HCO3- <=> ADP + Orthophosphate + (S)-Methylmalonyl-CoA (R01859, EC 6.4.1.3). Catalysed by propionyl-CoA carboxylase alpha subunit: CIT40_18370; propionyl-CoA carboxylase beta subunit: CIT40_18775.
2) (S)-Methylmalonyl-CoA => (R)-Methylmalonyl-CoA. (R)-Methylmalonyl-CoA <=> (S)-Methylmalonyl-CoA (R02765, EC 5.1.99.1). Catalysed by methylmalonyl-CoA/ethylmalonyl-CoA epimerase: mce (CIT40_16900).
3) (R)-Methylmalonyl-CoA <=> Succinyl-CoA (R00833, EC 5.4.99.2). Catalysed by methylmalonyl-CoA mutase: scpA (CIT40_09770), CIT40_09780.

[Photorespiration (module M00532, partly present)]
1) D-Ribulose 1,5-bisphosphate => 2-Phosphoglycolate + 3-Phospho-D-glycerate. D-Ribulose 1,5-bisphosphate + Oxygen <=> 3-Phospho-D-glycerate + 2-Phosphoglycolate (R03140, EC 4.1.1.39). Catalysed by ribulose-bisphosphate carboxylase large chain: CIT40_07450; ribulose-bisphosphate carboxylase small chain: CIT40_07455.
2) 2-Phosphoglycolate => Glycolate. 2-Phosphoglycolate + H2O <=> Glycolate + Orthophosphate (R01334, EC 3.1.3.18). Catalysed by phosphoglycolate phosphatase: CIT40_11620, CIT40_16060, CIT40_18015.
3) Glycolate + Oxygen <=> Glyoxylate + Hydrogen peroxide (R00475, EC 1.1.3.15). Catalysed by glycolate dehydrogenase FAD-linked subunit: CIT40_03770; glycolate dehydrogenase FAD-binding subunit: CIT40_03775; glycolate dehydrogenase iron-sulfur subunit: glcF (CIT40_03780).
4) Hydrogen peroxide => Oxygen. 2 Hydrogen peroxide <=> Oxygen + 2 H2O (R00009, EC 1.11.1.6). Catalysed by catalase: CIT40_11445, CIT40_14155.
5) From the product of step 3: Glyoxylate + L-Glutamate => 2-Oxoglutarate + Glycine. Glycine + 2-Oxoglutarate <=> Glyoxylate + L-Glutamate (R00372, EC 2.6.1.44, 2.6.1.-). Catalysed by alanine-glyoxylate transaminase / serine-glyoxylate transaminase / serine-pyruvate transaminase: CIT40_00485, CIT40_22195; 2-aminoadipate transaminase: CIT40_07655.
Alternative to step 5: Glyoxylate => Glycine. L-Alanine + Glyoxylate <=> Pyruvate + Glycine (R00369, EC 2.6.1.44, 2.6.1.-). Catalysed by alanine-glyoxylate transaminase / serine-glyoxylate transaminase / serine-pyruvate transaminase: CIT40_00485, CIT40_22195; 2-aminoadipate transaminase: CIT40_07655.
6) Glycine => L-Serine. 5,10-Methylenetetrahydrofolate + Glycine + H2O <=> Tetrahydrofolate + L-Serine (R00945, EC 2.1.2.1). Catalysed by glycine hydroxymethyltransferase: glyA (CIT40_17450).
7) L-Serine + Glyoxylate <=> Hydroxypyruvate + Glycine (R00588, EC 2.6.1.45). Catalysed by alanine-glyoxylate transaminase / serine-glyoxylate transaminase / serine-pyruvate transaminase: CIT40_00485, CIT40_22195.
8) Hydroxypyruvate => D-Glycerate. D-Glycerate + NAD+ <=> Hydroxypyruvate + NADH + H+ (R01388, EC 1.1.1.26, 1.1.1.81). Catalysed by glyoxylate reductase: CIT40_31570; glyoxylate/hydroxypyruvate reductase: CIT40_25385, CIT40_27145. Alternatively: D-Glycerate + NADP+ <=> Hydroxypyruvate + NADPH + H+ (R01392, EC 1.1.1.79, 1.1.1.81). Catalysed by glyoxylate/hydroxypyruvate reductase: CIT40_25385, CIT40_27145.
9) D-Glycerate => 3-Phospho-D-glycerate. Reaction R01514. No gene is listed for this step.
10) From the product of step 7: Glycine => Ammonia. Glycine + Tetrahydrofolate + NAD+ <=> 5,10-Methylenetetrahydrofolate + Ammonia + CO2 + NADH + H+ (R01221, EC 1.4.1.27). Catalysed by glycine cleavage system P protein (glycine dehydrogenase): gcvP (CIT40_20790); dihydrolipoyl dehydrogenase: lpdA (CIT40_00170), lpdA (CIT40_16370); glycine cleavage system T protein (aminomethyltransferase): gcvT (CIT40_20780); glycine cleavage system H protein: gcvH (CIT40_20785).

[Ethylmalonyl pathway (module M00373, partly present)]
1) Acetyl-CoA => Acetoacetyl-CoA. 2 Acetyl-CoA <=> CoA + Acetoacetyl-CoA (R00238, EC 2.3.1.9). Catalysed by acetyl-CoA C-acetyltransferase: CIT40_01215, CIT40_02185, CIT40_06615, CIT40_09155, CIT40_12350, CIT40_12430, CIT40_18680, CIT40_23070.
2) Acetoacetyl-CoA => (R)-3-Hydroxybutanoyl-CoA. (R)-3-Hydroxybutanoyl-CoA + NADP+ <=> Acetoacetyl-CoA + NADPH + H+ (R01977, EC 1.1.1.36). Catalysed by acetoacetyl-CoA reductase: phbB (CIT40_01220).
3) (R)-3-Hydroxybutanoyl-CoA => Crotonoyl-CoA. Reaction R03027. No gene is listed for this step.
4) Crotonoyl-CoA => (2S)-Ethylmalonyl-CoA. Reaction R09291. No gene is listed for this step.
5) (2S)-Ethylmalonyl-CoA <=> (2R)-Ethylmalonyl-CoA (R09979, EC 5.1.99.1). Catalysed by methylmalonyl-CoA/ethylmalonyl-CoA epimerase: mce.
6) (2R)-Ethylmalonyl-CoA => (2S)-Methylsuccinyl-CoA. Reaction R09292. No gene is listed for this step.
7) (2S)-Methylsuccinyl-CoA => 2-Methylfumaryl-CoA. Reaction R09293. No gene is listed for this step.
8) 2-Methylfumaryl-CoA => L-erythro-3-Methylmalyl-CoA. Reaction R05076. No gene is listed for this step.
9) L-erythro-3-Methylmalyl-CoA => Propanoyl-CoA + Glyoxylate. Propanoyl-CoA + Glyoxylate <=> L-erythro-3-Methylmalyl-CoA (R00934, EC 4.1.3.24). Catalysed by malyl-CoA/(S)-citramalyl-CoA lyase: CIT40_04560.
10) Glyoxylate <=> L-Malyl-CoA. Reaction R00473 (CIT40_04560), as in step 5 of module M00012.
11) L-Malyl-CoA => (S)-Malate. Reaction R10612. No gene is listed for this step.
12) From the product of step 9: Propanoyl-CoA => (S)-Methylmalonyl-CoA. Reaction R01859 (CIT40_18370, CIT40_18775), as in step 1 of module M00741.
13) (S)-Methylmalonyl-CoA => (R)-Methylmalonyl-CoA. Reaction R02765 (mce), as in step 2 of module M00741.
14) (R)-Methylmalonyl-CoA => Succinyl-CoA. Reaction R00833 (scpA, CIT40_09780), as in step 3 of module M00741.

[Further reactions]
Glyoxylate => 2-Hydroxy-3-oxopropanoate. 2 Glyoxylate <=> 2-Hydroxy-3-oxopropanoate + CO2 (R00013, EC 4.1.1.47). Catalysed by tartronate-semialdehyde synthase: gcl (CIT40_10405).
Oxalate => Formate. Oxalate <=> Formate + CO2 (R00522, EC 4.1.1.2). Catalysed by oxalate decarboxylase: CIT40_11470.
Formate <=> CO2. Formate + NAD+ <=> H+ + CO2 + NADH (R00519, EC 1.17.1.9). Catalysed by formate dehydrogenase major subunit: fdhF (CIT40_05845), fdhF (CIT40_10215), CIT40_24525; formate dehydrogenase iron-sulfur subunit: CIT40_10220, fdh3B (CIT40_24530); formate dehydrogenase subunit delta: CIT40_10205; formate dehydrogenase subunit gamma: CIT40_10225, CIT40_24535; formate dehydrogenase beta subunit: CIT40_05840.
Oxalyl-CoA => Formyl-CoA. Oxalyl-CoA <=> Formyl-CoA + CO2 (R01908, EC 4.1.1.8). Catalysed by oxalyl-CoA decarboxylase: oxc (CIT40_10360).
Formyl-CoA => Oxalyl-CoA + Formate. Formyl-CoA + Oxalate <=> Formate + Oxalyl-CoA (R07290, EC 2.8.3.16). Catalysed by formyl-CoA transferase: frc (CIT40_10355).
Glycolate <=> Glyoxylate. Glycolate + NADP+ <=> Glyoxylate + NADPH + H+ (R00465, EC 1.1.1.79). Catalysed by glyoxylate/hydroxypyruvate reductase: CIT40_25385, CIT40_27145.
Glycolate => Glyoxylate. Glycolate + Acceptor <=> Glyoxylate + Reduced acceptor (R00476, EC 1.1.99.14). Catalysed by glycolate dehydrogenase FAD-linked subunit: CIT40_03770; glycolate dehydrogenase FAD-binding subunit: CIT40_03775; glycolate dehydrogenase iron-sulfur subunit: glcF.
Glycolate <=> Glyoxylate. Glycolate + NAD+ <=> Glyoxylate + NADH + H+ (R00717, EC 1.1.1.26). Catalysed by glyoxylate reductase: CIT40_31570.
L-Glutamate => L-Glutamine. ATP + L-Glutamate + Ammonia <=> ADP + Orthophosphate + L-Glutamine (R00253, EC 6.3.1.2). Catalysed by glutamine synthetase: CIT40_13555, glnA (CIT40_17135), CIT40_30065.
Hydroxypyruvate <=> 2-Hydroxy-3-oxopropanoate (R01394, EC 5.3.1.22). Catalysed by hydroxypyruvate isomerase: hyi (CIT40_10410).
D-Glycerate <=> 2-Hydroxy-3-oxopropanoate. D-Glycerate + NAD+ <=> 2-Hydroxy-3-oxopropanoate + NADH + H+ (R01745, EC 1.1.1.60). Catalysed by 2-hydroxy-3-oxopropionate reductase: CIT40_10415, CIT40_13035.
D-Glycerate <=> 2-Hydroxy-3-oxopropanoate. D-Glycerate + NADP+ <=> 2-Hydroxy-3-oxopropanoate + NADPH + H+ (R01747, EC 1.1.1.60). Catalysed by 2-hydroxy-3-oxopropionate reductase: CIT40_10415, CIT40_13035.
D-Glycerate => 2-Phospho-D-glycerate. D-Glycerate + ATP <=> 2-Phospho-D-glycerate + ADP (R08572, EC 2.7.1.165). Catalysed by glycerate 2-kinase: CIT40_28110.
Acetate => Acetyl-CoA. ATP + Acetate + CoA <=> AMP + Diphosphate + Acetyl-CoA (R00235, EC 6.2.1.1). Catalysed by acetyl-CoA synthetase: CIT40_04665, CIT40_12475, acs (CIT40_32600).
4-Hydroxy-2-oxoglutarate <=> Pyruvate + Glyoxylate (R00470, EC 4.1.3.42). Catalysed by 2-dehydro-3-deoxyphosphogluconate aldolase / (4S)-4-hydroxy-2-oxoglutarate aldolase: eda (CIT40_12345).
N-Formylderivatives => Formate. Formamide + H2O <=> Formate + Ammonia (R00524, EC 3.5.1.49). Catalysed by formamidase: fmdA (CIT40_30625).
N-Formylderivatives => Formate. 10-Formyltetrahydrofolate + H2O <=> Formate + Tetrahydrofolate (R00944, EC 3.5.1.10). Catalysed by formyltetrahydrofolate deformylase: purU (CIT40_21755).
meso-Tartaric acid <=> 2-Hydroxy-3-oxosuccinate. meso-Tartaric acid + NAD+ <=> 2-Hydroxy-3-oxosuccinate + NADH + H+ (R02545, EC 1.1.1.93). Catalysed by tartrate dehydrogenase/decarboxylase / D-malate dehydrogenase: CIT40_09060, CIT40_24700.
(R,R)-Tartaric acid <=> 2-Hydroxy-3-oxosuccinate. (R,R)-Tartaric acid + NAD+ <=> 2-Hydroxy-3-oxosuccinate + NADH + H+ (R06180, EC 1.1.1.93). Catalysed by tartrate dehydrogenase/decarboxylase / D-malate dehydrogenase: CIT40_09060, CIT40_24700.

[Compounds on the reference map, across all species]
Oxygen; CO2; Ammonia; Pyruvate; Acetyl-CoA; L-Glutamate; 2-Oxoglutarate; Hydrogen peroxide; Acetate; Oxaloacetate; Glycine; Succinate; Glyoxylate; Formate; L-Glutamine; L-Serine; Succinyl-CoA; Propanoyl-CoA; Glycerone phosphate; Butanoyl-CoA; (S)-Malate; Citrate; Glycolate; Hydroxypyruvate; 3-Phospho-D-glycerate; Oxalate; D-Glycerate; Glycolaldehyde; Isocitrate; Oxalyl-CoA; Acetoacetyl-CoA; cis-Aconitate; meso-Tartaric acid; 2-Phospho-D-glycerate; (S)-Methylmalonyl-CoA; Formyl-CoA; Crotonoyl-CoA; Pentanoyl-CoA; (R,R)-Tartaric acid; Dihydroxyfumarate; 2-Phosphoglycolate; 4-Hydroxy-2-oxoglutarate; 2-Hydroxy-3-oxopropanoate; D-Ribulose 1,5-bisphosphate; (R)-Methylmalonyl-CoA; Ethylene glycol; Mesaconate; 3-Ethylmalate; 3-Oxalomalate; 3-Propylmalate; Formyl phosphate; 2-Hydroxy-3-oxoadipate; 2-Hydroxy-3-oxosuccinate; trans-2,3-Epoxysuccinate; (R)-3-Hydroxybutanoyl-CoA; L-threo-3-Methylaspartate; L-Malyl-CoA; L-erythro-3-Methylmalyl-CoA; 2-Methylfumaryl-CoA; N-Formylderivatives; (2S)-Ethylmalonyl-CoA; (2S)-Methylsuccinyl-CoA; (2R)-Ethylmalonyl-CoA; D-Ribulose 1-phosphate

[Modules complete in this genome]
Glyoxylate cycle (M00012)
Propanoyl-CoA metabolism, propanoyl-CoA => succinyl-CoA (M00741)
Glycine cleavage system (M00621)

[Related pathways]
Glycolysis / Gluconeogenesis; Citrate cycle (TCA cycle); Pentose phosphate pathway; Ascorbate and aldarate metabolism; Fatty acid degradation; Purine metabolism; Alanine, aspartate and glutamate metabolism; Glycine, serine and threonine metabolism; Pyruvate metabolism; Carbon fixation by Calvin cycle; Vitamin B6 metabolism; Nitrogen metabolism
